Organism: Vibrio proteolyticus NBRC 13287. Proteins placed by automatic annotation (unreviewed entries).

Member: D-alanine--D-alanine ligase (EC 6.3.2.4). Genes: ddl (VPR01S_07_01060, U3A1W6)
  2 D-alanine + ATP = D-alanyl-D-alanine + ADP + phosphate + H(+) [RHEA:11224]
Member: UDP-N-acetylmuramate dehydrogenase (EC 1.3.1.98). Genes: murB (VPR01S_04_01800, U2ZYQ9)
  UDP-N-acetyl-alpha-D-muramate + NADP(+) = UDP-N-acetyl-3-O-(1-carboxyvinyl)-alpha-D-glucosamine + NADPH + H(+) [RHEA:12248]
Member: glutamate racemase (EC 5.1.1.3). Genes: murI (VPR01S_25_00800, U2ZN86)
  L-glutamate = D-glutamate [RHEA:12813]
Member: UDP-N-acetylmuramoyl-L-alanine--D-glutamate ligase (EC 6.3.2.9). Genes: murD (VPR01S_21_00840, U3BH63)
  UDP-N-acetyl-alpha-D-muramoyl-L-alanine + D-glutamate + ATP = UDP-N-acetyl-alpha-D-muramoyl-L-alanyl-D-glutamate + ADP + phosphate + H(+) [RHEA:16429]
Member: UDP-N-acetylglucosamine 1-carboxyvinyltransferase (EC 2.5.1.7). Genes: murA (VPR01S_04_00260, U2ZFG0)
  phosphoenolpyruvate + UDP-N-acetyl-alpha-D-glucosamine = UDP-N-acetyl-3-O-(1-carboxyvinyl)-alpha-D-glucosamine + phosphate [RHEA:18681]
Member: UDP-N-acetylmuramate--L-alanine ligase (EC 6.3.2.8). Genes: murC (VPR01S_21_00870, U3A6P1)
  UDP-N-acetyl-alpha-D-muramate + L-alanine + ATP = UDP-N-acetyl-alpha-D-muramoyl-L-alanine + ADP + phosphate + H(+) [RHEA:23372]
Member: UDP-N-acetylmuramoyl-L-alanyl-D-glutamate--2,6-diaminopimelate ligase (EC 6.3.2.13). Genes: murE (VPR01S_21_00810, U2ZMJ6)
  UDP-N-acetyl-alpha-D-muramoyl-L-alanyl-D-glutamate + meso-2,6-diaminopimelate + ATP = UDP-N-acetyl-alpha-D-muramoyl-L-alanyl-gamma-D-glutamyl-meso-2,6-diaminopimelate + ADP + phosphate + H(+) [RHEA:23676]
Member: peptidoglycan glycosyltransferase (EC 2.4.99.28). Genes: mrcA (VPR01S_04_01410, U2ZFR8), mrdB (VPR01S_02_00110, U2ZWE4), ftsW (VPR01S_21_00850, U3A5M4), mtgA (VPR01S_19_00210, U3BGD4), mrcB (VPR01S_09_01330, U3BMC4)
  [GlcNAc-(1->4)-Mur2Ac(oyl-L-Ala-gamma-D-Glu-L-Lys-D-Ala-D-Ala)](n)-di-trans,octa-cis-undecaprenyl diphosphate + beta-D-GlcNAc-(1->4)-Mur2Ac(oyl-L-Ala-gamma-D-Glu-L-Lys-D-Ala-D-Ala)-di-trans,octa-cis-undecaprenyl diphosphate = [GlcNAc-(1->4)-Mur2Ac(oyl-L-Ala-gamma-D-Glu-L-Lys-D-Ala-D-Ala)](n+1)-di-trans,octa-cis-undecaprenyl diphosphate + di-trans,octa-cis-undecaprenyl diphosphate + H(+) [RHEA:23708]
Member: UDP-N-acetylmuramoyl-tripeptide--D-alanyl-D-alanine ligase (EC 6.3.2.10). Genes: murF (VPR01S_21_00820, U3A6N6)
  D-alanyl-D-alanine + UDP-N-acetyl-alpha-D-muramoyl-L-alanyl-gamma-D-glutamyl-meso-2,6-diaminopimelate + ATP = UDP-N-acetyl-alpha-D-muramoyl-L-alanyl-gamma-D-glutamyl-meso-2,6-diaminopimeloyl-D-alanyl-D-alanine + ADP + phosphate + H(+) [RHEA:28374]
Member: phospho-N-acetylmuramoyl-pentapeptide-transferase (EC 2.7.8.13). Genes: mraY (VPR01S_21_00830, U3BR51)
  UDP-N-acetyl-alpha-D-muramoyl-L-alanyl-gamma-D-glutamyl-meso-2,6-diaminopimeloyl-D-alanyl-D-alanine + di-trans,octa-cis-undecaprenyl phosphate = di-trans,octa-cis-undecaprenyl diphospho-N-acetyl-alpha-D-muramoyl-L-alanyl-D-glutamyl-meso-2,6-diaminopimeloyl-D-alanyl-D-alanine + UMP [RHEA:28386]
Member: undecaprenyldiphospho-muramoylpentapeptide beta-N-acetylglucosaminyltransferase (EC 2.4.1.227). Genes: murG (VPR01S_21_00860, U2ZMK1)
  di-trans,octa-cis-undecaprenyl diphospho-N-acetyl-alpha-D-muramoyl-L-alanyl-D-glutamyl-meso-2,6-diaminopimeloyl-D-alanyl-D-alanine + UDP-N-acetyl-alpha-D-glucosamine = di-trans,octa-cis-undecaprenyl diphospho-[N-acetyl-alpha-D-glucosaminyl-(1->4)]-N-acetyl-alpha-D-muramoyl-L-alanyl-D-glutamyl-meso-2,6-diaminopimeloyl-D-alanyl-D-alanine + UDP + H(+) [RHEA:31227]
Other members. Genes: mrdA (VPR01S_02_00120, U2ZDH8), murJ (VPR01S_09_00340, U3A1T8), VPR01S_12_00690 (U3A3J0), dacA (VPR01S_15_00600, U3A5C2), ftsI (VPR01S_21_00800, U3A5M0), VPR01S_19_00190 (U3A5Y4), VPR01S_01_03780 (U3B6X2), VPR01S_05_01790 (U3BAS3), dacA (VPR01S_02_00090, U3BGE0), mrdA (VPR01S_12_01330, U3BP68)

Pathway: peptidoglycan biosynthesis (cell wall biogenesis) in Vibrio proteolyticus NBRC 13287.
